Organism: Brassica napus
Source: MapMan bin assignment (PLAZA 5.0)

Genes assigned to this bin (11):
A02p12490, A02p43810, A03p16310, A06p32120, A10p07980, C02p20590, C02p63970, C02p64200, C03p19200, C03p60820, C09p39810

MapMan bin: RNA processing > RNA 3'-end processing > mRNA polyadenylation > poly(A) RNA polymerase activity > poly(A) RNA polymerase regulatory protein
Identifier: 16.3.1.1.2
Parent bin: RNA processing > RNA 3'-end processing > mRNA polyadenylation > poly(A) RNA polymerase activity
